Efferocytosis - Candida tropicalis
KEGG pathway ctp04148
Organism: Candida tropicalis (Eukaryotes > Fungi > Ascomycetes > Pichiomycetes)
Genes are placed on KEGG's reference pathway by orthology. The organism may not use every step.
Class: Cellular Processes > Transport and catabolism

[Interactions and regulation (reference wiring, genes placed by orthology)]
- CTRG_05626 [DRS2] binds CTRG_01652 [TMEM30]/CTRG_02729 [TMEM30].
- CTRG_05626 [DRS2] changes state to Phosphatidylserine.
- CTRG_03685 [RAB5C]/CTRG_02617 [RAB5C] binds CTRG_05786 [VPS3] group (CTRG_05786 [VPS3], CTRG_05720 [VPS8], CTRG_04053 [VPS11], CTRG_04708 [VPS16], CTRG_05750 [VPS18], CTRG_01515 [VPS33A], CTRG_01516 [VPS33A]).
- CTRG_04870 [DUSP2S] inhibits CTRG_03810 [ERK]/CTRG_00659 [ERK].
- CTRG_02475 [PQLC2] group (CTRG_02475 [PQLC2], CTRG_02272 [PQLC2], CTRG_01986 [PQLC2], CTRG_05725 [PQLC2]) changes state to L-Arginine.
- CTRG_04053 [VPS11] group (CTRG_04053 [VPS11], CTRG_04708 [VPS16], CTRG_05750 [VPS18], CTRG_01515 [VPS33A], CTRG_01516 [VPS33A], CTRG_01393 [VPS39], CTRG_03365 [VPS41]) binds CTRG_01883 [RAB7A]/CTRG_04320 [RAB7A].

[Genes]
- CTRG_03443: hypothetical protein [K04718; EC 2.7.1.91]
- CTRG_03810: extracellular signal-regulated kinase 1 [K04371; EC 2.7.11.24]
- CTRG_00659: mitogen-activated protein kinase [K04371; EC 2.7.11.24]
- CTRG_01181: mitogen-activated protein kinase HOG1 [K04441; EC 2.7.11.24]
- CTRG_04870: conserved hypothetical protein [K04459; EC 3.1.3.16, 3.1.3.48]
- CTRG_05626: hypothetical protein [K14802; EC 7.6.2.1]
- CTRG_01652: conserved hypothetical protein [K26935]
- CTRG_02729: cell division control protein 50 [K26935]
- CTRG_04211: cell division control protein 42 [K04392]
- CTRG_03685: GTP-binding protein ypt5 [K07889]
- CTRG_02617: vacuolar protein sorting-associated protein 21 [K07889]
- CTRG_05786: para-hydroxybenzoate--polyprenyltransferase, mitochondrial precursor [K20177]
- CTRG_05720: conserved hypothetical protein [K20178]
- CTRG_04053: hypothetical protein [K20179]
- CTRG_04708: conserved hypothetical protein [K20180]
- CTRG_05750: hypothetical protein [K20181]
- CTRG_01515: predicted protein [K20182]
- CTRG_01516: predicted protein [K20182]
- CTRG_01393: hypothetical protein [K20183]
- CTRG_03365: conserved hypothetical protein [K20184]
- CTRG_01883: GTP-binding protein YPT7 [K07897; EC 3.6.5.2]
- CTRG_04320: conserved hypothetical protein [K07897; EC 3.6.5.2]
- CTRG_02475: conserved hypothetical protein [K23678]
- CTRG_02272: conserved hypothetical protein [K23678]
- CTRG_01986: conserved hypothetical protein [K23678]
- CTRG_05725: predicted protein [K23678]
- CTRG_06030: arginase [K01476; EC 3.5.3.1]
- CTRG_04383: ornithine decarboxylase [K01581; EC 4.1.1.17]
- CTRG_02304: ubiquinol-cytochrome c reductase iron-sulfur subunit, mitochondrial precursor [K00411; EC 7.1.1.8]
- CTRG_01138: triglyceride lipase-cholesterol esterase [K01052; EC 3.1.1.13]
- CTRG_03645: conserved hypothetical protein [K01052; EC 3.1.1.13]
- CTRG_04630: conserved hypothetical protein [K01052; EC 3.1.1.13]
